Organism: Coleophoma crateriformis. Proteins placed by automatic annotation (unreviewed entries).

Other members. Genes: BP5796_11707 (A0A3D8QEG9)

Pathway: carnitine biosynthesis (amine and polyamine biosynthesis) in Coleophoma crateriformis.
